Osmoregulated periplasmic glucan (OPG) biosynthesis in Thalassospira mesophila

Class: Glycan metabolism. Proteins placed by automatic annotation (unreviewed entries).

Other members. Genes: TMES_20235 (A0A1Y2KXA0), TMES_06130 (A0A1Y2L5U9)
